CTP biosynthesis via salvage pathway in Meiothermus ruber DSM 1279

Class: Pyrimidine metabolism. Proteins placed by automatic annotation (unreviewed entries).

Sub-pathway: CTP from cytidine
Step 1 of 3: uridine/cytidine kinase (EC 2.7.1.48). Genes: udk (Mrub_2364, D3PLM4)
  cytidine + ATP = CMP + ADP + H(+) [RHEA:24674]
  uridine + ATP = UMP + ADP + H(+) [RHEA:16825]
